# Cysteine and methionine metabolism - Kytococcus sedentarius
KEGG pathway kse00270
Organism: Kytococcus sedentarius (Prokaryotes > Bacteria > Actinomycetota > Kytococcus)
Genes are placed on KEGG's reference pathway by orthology. The organism may not use every step.
Class: Metabolism > Amino acid metabolism

Cysteine and methionine are sulfur-containing amino acids. Cysteine is synthesized from serine through different pathways in different organism groups. In bacteria and plants, cysteine is converted from serine (via acetylserine) by transfer of hydrogen sulfide. In animals, methionine-derived homocysteine is used as sulfur source and its condensation product with serine (cystathionine) is converted to cysteine. Cysteine is metabolized to pyruvate in multiple routes. Methionine is an essential amino acid, which animals cannot synthesize. In bacteria and plants, methionine is synthesized from aspartate. S-Adenosylmethionine (SAM), synthesized from methionine and ATP, is a methyl group donor in many important transfer reactions including DNA methylation for regulation of gene expression. SAM may also be used to regenerate methionine in the methionine salvage pathway.

[Cysteine biosynthesis, serine => cysteine (module M00021, complete in this genome)]
(1) L-Serine <=> O-Acetyl-L-serine. L-Serine + Acetyl-CoA <=> O-Acetyl-L-serine + CoA (R00586, EC 2.3.1.30). Catalysed by serine O-acetyltransferase: Ksed_26170.
(2) O-Acetyl-L-serine + Hydrogen sulfide => L-Cysteine. O-Acetyl-L-serine + Hydrogen sulfide <=> L-Cysteine + Acetate (R00897, EC 2.5.1.47). Catalysed by cysteine synthase: Ksed_26180.

[Methionine biosynthesis, aspartate => homoserine => methionine (module M00017, partly present)]
(1) L-Aspartate => 4-Phospho-L-aspartate. ATP + L-Aspartate <=> ADP + 4-Phospho-L-aspartate (R00480, EC 2.7.2.4). Catalysed by aspartate kinase: Ksed_19620, Ksed_25490.
(2) 4-Phospho-L-aspartate => L-Aspartate 4-semialdehyde. L-Aspartate 4-semialdehyde + Orthophosphate + NADP+ <=> 4-Phospho-L-aspartate + NADPH + H+ (R02291, EC 1.2.1.11). Catalysed by aspartate-semialdehyde dehydrogenase: Ksed_19630.
(3) L-Aspartate 4-semialdehyde <=> L-Homoserine. L-Homoserine + NAD+ <=> L-Aspartate 4-semialdehyde + NADH + H+ (R01773, EC 1.1.1.3). Catalysed by homoserine dehydrogenase: Ksed_14810. Alternatively: L-Homoserine + NADP+ <=> L-Aspartate 4-semialdehyde + NADPH + H+ (R01775, EC 1.1.1.3). Catalysed by homoserine dehydrogenase: Ksed_14810.
(4) L-Homoserine <=> O-Succinyl-L-homoserine. Succinyl-CoA + L-Homoserine <=> CoA + O-Succinyl-L-homoserine (R01777, EC 2.3.1.46). Catalysed by homoserine O-acetyltransferase/O-succinyltransferase: Ksed_04800.
(5) O-Succinyl-L-homoserine => L-Cystathionine. Reaction R03260. No gene is listed for this step.
(6) From the product of step 3: L-Homoserine => O-Phospho-L-homoserine. ATP + L-Homoserine <=> ADP + O-Phospho-L-homoserine (R01771, EC 2.7.1.39). Catalysed by homoserine kinase: Ksed_14830.
(7) O-Phospho-L-homoserine => L-Cystathionine. Reaction R13363. No gene is listed for this step.
(8) L-Cystathionine => L-Homocysteine. L-Cystathionine + H2O <=> L-Homocysteine + Ammonia + Pyruvate (R01286, EC 4.4.1.13). Catalysed by cysteine-S-conjugate beta-lyase: Ksed_14610.
(9) L-Homocysteine => L-Methionine. 5-Methyltetrahydropteroyltri-L-glutamate + L-Homocysteine <=> Tetrahydropteroyltri-L-glutamate + L-Methionine (R04405, EC 2.1.1.14). Catalysed by 5-methyltetrahydropteroyltriglutamate--homocysteine methyltransferase: Ksed_04810.

[Further reactions]
- L-Methionine => S-Adenosyl-L-methionine. Orthophosphate + Diphosphate + S-Adenosyl-L-methionine <=> ATP + L-Methionine + H2O (R00177, EC 2.5.1.6). Catalysed by S-adenosylmethionine synthetase: Ksed_12750.
- 5'-Methylthioadenosine => 5-Methylthio-D-ribose. 5'-Methylthioadenosine + H2O <=> Adenine + 5-Methylthio-D-ribose (R01401, EC 3.2.2.9). Catalysed by adenosylhomocysteine nucleosidase: Ksed_04820.
- 5'-Methylthioadenosine => S-Methyl-5-thio-D-ribose 1-phosphate. 5'-Methylthioadenosine + Orthophosphate <=> Adenine + S-Methyl-5-thio-D-ribose 1-phosphate (R01402, EC 2.4.2.28). Catalysed by purine-nucleoside/S-methyl-5'-thioadenosine phosphorylase / adenosine deaminase: Ksed_16530.
- S-Adenosyl-L-homocysteine => S-Ribosyl-L-homocysteine. S-Adenosyl-L-homocysteine + H2O <=> S-Ribosyl-L-homocysteine + Adenine (R00194, EC 3.2.2.9). Catalysed by adenosylhomocysteine nucleosidase: Ksed_04820.
- L-Methionine => Methanethiol. L-Methionine + H2O <=> Methanethiol + Ammonia + 2-Oxobutanoate (R00654, EC 4.4.1.11). Catalysed by methionine-gamma-lyase: Ksed_24950.
- Methanethiol => L-Methionine. O-Acetyl-L-homoserine + Methanethiol <=> L-Methionine + Acetate (R00651, EC 2.5.1.49). Catalysed by O-acetylhomoserine (thiol)-lyase: Ksed_04790.
- L-Homoserine => O-Acetyl-L-homoserine. Acetyl-CoA + L-Homoserine <=> CoA + O-Acetyl-L-homoserine (R01776, EC 2.3.1.31). Catalysed by homoserine O-acetyltransferase/O-succinyltransferase: Ksed_04800.
- O-Acetyl-L-homoserine => L-Homocysteine. O-Acetyl-L-homoserine + Hydrogen sulfide <=> L-Homocysteine + Acetate (R01287, EC 2.5.1.49). Catalysed by O-acetylhomoserine (thiol)-lyase: Ksed_04790.
- O-Acetyl-L-homoserine => L-Homocysteine. O-Acetyl-L-homoserine + Thiosulfate + Thioredoxin + H+ <=> L-Homocysteine + Sulfite + Thioredoxin disulfide + Acetate (R02026). Catalysed by O-acetylhomoserine (thiol)-lyase: Ksed_04790.
- 2-Oxobutanoate <=> (S)-2-Aminobutanoate. (S)-2-Aminobutanoate + 2-Oxoglutarate <=> 2-Oxobutanoate + L-Glutamate (R10991, EC 2.6.1.42). Catalysed by branched-chain amino acid aminotransferase: Ksed_09890, Ksed_15470.
- gamma-L-Glutamyl-L-2-aminobutyrate => Ophthalmate. ATP + gamma-L-Glutamyl-L-2-aminobutyrate + Glycine <=> ADP + Orthophosphate + Ophthalmate (R10994, EC 6.3.2.3). Catalysed by glutathione synthase: Ksed_05120.
- L-Cysteine <=> Pyruvate. L-Cysteine + H2O <=> Hydrogen sulfide + Pyruvate + Ammonia (R00782, EC 4.4.1.13). Catalysed by cysteine-S-conjugate beta-lyase: Ksed_14610.
- 3-Sulfino-L-alanine => 3-Sulfinylpyruvate. 3-Sulfino-L-alanine + 2-Oxoglutarate <=> 3-Sulfinylpyruvate + L-Glutamate (R02619, EC 2.6.1.1). Catalysed by aspartate aminotransferase: Ksed_21060.
- Mercaptopyruvate => Pyruvate. Mercaptopyruvate + Thioredoxin <=> Hydrogen sulfide + Pyruvate + Thioredoxin disulfide (R03105, EC 2.8.1.2). Catalysed by thiosulfate/3-mercaptopyruvate sulfurtransferase: Ksed_11880.
- L-Cysteine <=> Mercaptopyruvate. L-Cysteine + 2-Oxoglutarate <=> Mercaptopyruvate + Glutamate (R00896, EC 2.6.1.1). Catalysed by aspartate aminotransferase: Ksed_21060.
- L-Cysteate <=> 3-Sulfopyruvate. L-Cysteate + 2-Oxoglutarate <=> 3-Sulfopyruvate + L-Glutamate (R02433, EC 2.6.1.1). Catalysed by aspartate aminotransferase: Ksed_21060.
- L-Cystine => Thiocysteine. L-Cystine + H2O <=> Pyruvate + Ammonia + Thiocysteine (R02408, EC 4.4.1.13). Catalysed by cysteine-S-conjugate beta-lyase: Ksed_14610.
- L-Serine => Dehydroalanine. L-Serine <=> Dehydroalanine + H2O (R00590, EC 4.3.1.17). Catalysed by L-serine dehydratase: Ksed_16840.
- O-Phospho-L-serine => L-Cysteine. O-Phospho-L-serine + Hydrogen sulfide <=> L-Cysteine + Orthophosphate (R07274, EC 2.5.1.47). Catalysed by cysteine synthase: Ksed_26180.
- (2R)-3-Sulfolactate <=> 3-Sulfopyruvate. (2R)-3-Sulfolactate + NAD+ <=> 3-Sulfopyruvate + NADH + H+ (R07136, EC 1.1.1.37). Catalysed by malate dehydrogenase: Ksed_07840.

[Compounds on the reference map, across all species]
S-Adenosyl-L-methionine; S-Adenosyl-L-homocysteine; Pyruvate; L-Alanine; L-Aspartate; Glutathione; Sulfate; L-Serine; L-Methionine; Sulfite; L-Cysteine; 2-Oxobutanoate; L-Homocysteine; 5'-Methylthioadenosine; 3-Phospho-D-glycerate; L-Homoserine; Hydrogen sulfide; Methanethiol; L-Aspartate 4-semialdehyde; L-Cystine; L-Cysteate; 3-Sulfino-L-alanine; D-Cysteine; Mercaptopyruvate; O-Acetyl-L-serine; O-Phospho-L-serine; O-Acetyl-L-homoserine; O-Phospho-L-homoserine; O-Succinyl-L-homoserine; S-Adenosylmethioninamine; 4-Methylthio-2-oxobutanoic acid; 1-Aminocyclopropane-1-carboxylate; L-Homocystine; Thiocysteine; Dehydroalanine; L-Cystathionine; (S)-2-Aminobutanoate; L-Methionine S-oxide; 4-Phospho-L-aspartate; 5-Methylthio-D-ribose; N-Formylmethionine; 3-Phosphonooxypyruvate; S-Inosyl-L-homocysteine; S-Ribosyl-L-homocysteine; S-Methyl-5-thio-D-ribose 1-phosphate; S-Methyl-5-thio-D-ribulose 1-phosphate; Nicotianamine; Aminoacyl-L-methionine; S-Glutathionyl-L-cysteine; 3-Sulfinylpyruvate; 3-Sulfopyruvate; 3-Mercaptolactate; S-Sulfo-L-cysteine; Ethylene; 3-(Methylthio)propanoate; Sulfur dioxide; 1-Deoxy-D-xylulose 5-phosphate; HSO3-; (S)-3-Sulfolactate; (2R)-3-Sulfolactate; 1,2-Dihydroxy-5-(methylthio)pent-1-en-3-one; 2,3-Diketo-5-methylthiopentyl-1-phosphate; 2-Hydroxy-3-keto-5-methylthiopentenyl-1-phosphate; N-Acyl-L-homoserine lactone; 5'-S-Methyl-5'-thioinosine; gamma-L-Glutamyl-L-2-aminobutyrate; Ophthalmate; S-Methyl-1-thio-D-xylulose 5-phosphate

[Modules complete in this genome]
- Cysteine biosynthesis, serine => cysteine (M00021)

[Related pathways]
- Glycolysis / Gluconeogenesis; Alanine, aspartate and glutamate metabolism; Glycine, serine and threonine metabolism; Valine, leucine and isoleucine biosynthesis; Taurine and hypotaurine metabolism; Glutathione metabolism; Pyruvate metabolism; Propanoate metabolism; Pantothenate and CoA biosynthesis; Terpenoid backbone biosynthesis; Sulfur metabolism
